Kocuria marina subsp. indica CE7
================================

Carbohydrate-active enzymes of this genome, by CAZy family (locus or protein name [GenBank protein]).
Taxonomy ID: 1049583
Lineage: cellular organisms; Bacteria; Bacillati; Actinomycetota; Actinomycetes; Micrococcales; Micrococcaceae; Kocuria; Kocuria marina
Glycoside Hydrolases (GH) in 21 proteins; GlycosylTransferases (GT) in 34 proteins; Carbohydrate Esterases (CE) in 1 proteins; Carbohydrate-Binding Modules (CBM) in 6 proteins

GH2
  KocCE7_11070 [QBJ22253.1]
GH13
  KocCE7_00685 [QBJ20542.1]
  KocCE7_03365 (TreY) [QBJ20990.1]
  KocCE7_00195 [QBJ20461.1]
  KocCE7_10005 (TreS) [QBJ22078.1]
  KocCE7_10010 [QBJ22700.1]
GH15
  KocCE7_01245 [QBJ20639.1]
  KocCE7_00520 [QBJ20513.1]
  KocCE7_00270 [QBJ20474.1]
GH23
  KocCE7_07870 [QBJ21738.1]
GH25
  KocCE7_09215 [QBJ21952.1]
GH65
  KocCE7_09650 [QBJ22023.1]
GH76
  KocCE7_01385 [QBJ20659.1]
GH77
  KocCE7_01695 (MalQ) [QBJ20711.1]
GH79
  KocCE7_06415 [QBJ21491.1]
GHnc
  KocCE7_12800 [QBJ22773.1]
GHnc+CBM50
  KocCE7_09015 [QBJ21924.1]
GT2
  KocCE7_02670 [QBJ22551.1]
  KocCE7_04845 [QBJ21241.1]
  KocCE7_12390 [QBJ22463.1]
  KocCE7_04575 [QBJ21196.1]
  KocCE7_04595 [QBJ22579.1]
  KocCE7_04840 [QBJ21240.1]
  KocCE7_06470 [QBJ22626.1]
  KocCE7_11135 [QBJ22262.1]
  KocCE7_03555 [QBJ22565.1]
  KocCE7_10785 (fragment) [QBJ22209.1]
  KocCE7_07055 [QBJ21600.1]
  KocCE7_12185 [QBJ22733.1]
GT4
  KocCE7_04565 [QBJ21194.1]
  KocCE7_10185 [QBJ22105.1]
  KocCE7_06435 [QBJ21495.1]
  KocCE7_11160 [QBJ22267.1]
  KocCE7_02155 [QBJ20791.1]
  KocCE7_06430 [QBJ21494.1]
  KocCE7_06490 [QBJ21502.1]
  KocCE7_11110 [QBJ22259.1]
  KocCE7_06550 (GlgA) [QBJ21514.1]
  KocCE7_03400 [QBJ22560.1]
  KocCE7_07670 [QBJ21702.1]
  KocCE7_06770 [QBJ21556.1]
  KocCE7_09680 [QBJ22027.1]
  KocCE7_08820 [QBJ21892.1]
GT4+GT4
  KocCE7_06460 [QBJ21497.1]
GT20
  KocCE7_09925 [QBJ22069.1]
GT28
  KocCE7_07800 (MurG) [QBJ21725.1]
GT35
  KocCE7_10015 [QBJ22079.1]
GT39
  KocCE7_09305 [QBJ21965.1]
GT51
  KocCE7_02250 [QBJ20805.1]
GT119
  KocCE7_07805 (FtsW) [QBJ21726.1]
GTnc
  KocCE7_10195 [QBJ22107.1]
CE14
  KocCE7_04140 [QBJ21123.1]
CBM48+GH13
  KocCE7_03360 (GlgX) [QBJ20989.1]
  KocCE7_03370 (TreZ) [QBJ20991.1]
  KocCE7_10020 (GlgX) [QBJ22080.1]
  KocCE7_10000 (GlgB) [QBJ22077.1]
CBM50
  KocCE7_08550 [QBJ21846.1]